IMP biosynthesis via salvage pathway in Bursaphelenchus okinawaensis

Class: Purine metabolism. Proteins placed by automatic annotation (unreviewed entries).

Sub-pathway: IMP from AMP
Step 1 of 1: AMP deaminase (EC 3.5.4.6). Genes: BOKJ2_LOCUS13748 (A0A811LQL2)
  AMP + H2O + H(+) = IMP + NH4(+) [RHEA:14777]

Sub-pathway: IMP from hypoxanthine
Step 1 of 1: hypoxanthine phosphoribosyltransferase (EC 2.4.2.8). Genes: BOKJ2_LOCUS1581 (A0A811JUF2)
  IMP + diphosphate = hypoxanthine + 5-phospho-alpha-D-ribose 1-diphosphate [RHEA:17973]
